# Nitrotoluene degradation - Methylacidiphilum caldifontis
KEGG pathway mcao00633
Organism: Methylacidiphilum caldifontis (Prokaryotes > Bacteria > Verrucomicrobiota > Methylacidiphilum)
Projected from a reference pathway through KEGG orthologs, so not all of it need apply to this organism.
Class: Metabolism > Xenobiotics biodegradation and metabolism

[Reactions]
* Trinitrotoluene => 4-Hydroxylamino-2,6-dinitrotoluene. Trinitrotoluene + 2 NADPH + 2 H+ <=> 4-Hydroxylamino-2,6-dinitrotoluene + 2 NADP+ + H2O (R08014, EC 1.-.-.-). Catalysed by N-ethylmaleimide reductase: IT6_03940.
* 2,4-Diamino-6-nitrotoluene <=> 2,4-Diamino-6-hydroxylaminotoluene (R08034, EC 1.12.99.6). Catalysed by hydrogenase large subunit: IT6_00310; hydrogenase small subunit: IT6_00305.
* Trinitrotoluene => 4-Hydroxylamino-2,6-dinitrotoluene. Trinitrotoluene + 2 NADH + 2 H+ <=> 4-Hydroxylamino-2,6-dinitrotoluene + 2 NAD+ + H2O (R08017, EC 1.-.-.-). Catalysed by N-ethylmaleimide reductase: IT6_03940.
* Trinitrotoluene => 2-Hydroxylamino-4,6-dinitrotoluene. Trinitrotoluene + 2 NADH + 2 H+ <=> 2-Hydroxylamino-4,6-dinitrotoluene + 2 NAD+ + H2O (R08042, EC 1.-.-.-). Catalysed by N-ethylmaleimide reductase: IT6_03940.
